Purine nucleoside salvage in Halobacterium hubeiense

Class: Purine metabolism. Proteins placed by automatic annotation (unreviewed entries).

Member: purine-nucleoside phosphorylase (EC 2.4.2.1). Genes: HHUB_1480 (A0A0U5H0F8)
  a purine D-ribonucleoside + phosphate = a purine nucleobase + alpha-D-ribose 1-phosphate [RHEA:19805]
